Steroid degradation - Agrilutibacter terrestris
KEGG pathway lsx00984
Organism: Agrilutibacter terrestris (Prokaryotes > Bacteria > other Gammaproteobacteria > Agrilutibacter)
Derived from the reference map by orthology, which does not show that the pathway is active here.
Class: Metabolism > Xenobiotics biodegradation and metabolism

Reactions:
3-[(3aS,4S,5R,7aS)-5-Hydroxy-7a-methyl-1-oxooctahydro-1H-inden-4-yl]-3-oxopropanoyl-CoA => Acetyl-CoA + (3aS,4S,5R,7aS)-5-Hydroxy-7a-methyl-1-oxooctahydro-1H-indene-4-carboxyl-CoA. 3-[(3aS,4S,5R,7aS)-5-Hydroxy-7a-methyl-1-oxooctahydro-1H-inden-4-yl]-3-oxopropanoyl-CoA + CoA <=> (3aS,4S,5R,7aS)-5-Hydroxy-7a-methyl-1-oxooctahydro-1H-indene-4-carboxyl-CoA + Acetyl-CoA (R13479, EC 2.3.1.16). Catalysed by acetyl-CoA acyltransferase: H8B22_14510.
9-Carboxy-6-methyl-3,7-dioxononanoyl-CoA => Acetyl-CoA + 7-Carboxy-4-methyl-5-oxoheptanoyl-CoA. 9-Carboxy-6-methyl-3,7-dioxononanoyl-CoA + CoA <=> 7-Carboxy-4-methyl-5-oxoheptanoyl-CoA + Acetyl-CoA (R13483, EC 2.3.1.16). Catalysed by acetyl-CoA acyltransferase: H8B22_14510.
3,24-Dioxocholest-4-en-26-oyl-CoA => Propanoyl-CoA + 3-Oxochol-4-en-24-oyl-CoA. 3,24-Dioxocholest-4-en-26-oyl-CoA + CoA <=> 3-Oxochol-4-en-24-oyl-CoA + Propanoyl-CoA (R13467, EC 2.3.1.16). Catalysed by acetyl-CoA acyltransferase: H8B22_14510.
3,22-Dioxochol-4-en-24-oyl-CoA => Acetyl-CoA + 3-Oxopregnene-20-carboxyl-CoA. 3,22-Dioxochol-4-en-24-oyl-CoA + CoA <=> 3-Oxopregnene-20-carboxyl-CoA + Acetyl-CoA (R13471, EC 2.3.1.16). Catalysed by acetyl-CoA acyltransferase: H8B22_14510.

Compounds on the reference map, across all species:
Pyruvate; Acetyl-CoA; Succinyl-CoA; Propanoyl-CoA; Cholesterol; Androstenedione; Propanal; Testosterone; Cholest-4-en-3-one; 5alpha-Androstane-3,17-dione; Dehydroepiandrosterone; 3,4-Dihydroxy-9,10-secoandrosta-1,3,5(10)-triene-9,17-dione; 3-Hydroxy-5,9,17-trioxo-4,5:9,10-disecoandrosta-1(10),2-dien-4-oate; 4-Hydroxy-2-oxohexanoic acid; Epiandrosterone; 2-Hydroxy-cis-hex-2,4-dienoate; 9alpha-Hydroxyandrosta-1,4-diene-3,17-dione; 3-Hydroxy-9,10-secoandrosta-1,3,5(10)-triene-9,17-dione; Androsta-1,4-diene-3,17-dione; 3-[(3aS,4S,7aS)-7a-Methyl-1,5-dioxo-octahydro-1H-inden-4-yl]propanoate; 5-Androstene-3,17-dione; 3-[(3aS,4S,7aS)-7a-Methyl-1,5-dioxo-octahydro-1H-inden-4-yl]propanoyl-CoA; (25R)-3-Oxocholest-4-en-26-oate; (25S)-3-Oxocholest-4-en-26-oyl-CoA; Delta4-Dafachronic acid; 3-Oxochol-4-en-24-oyl-CoA; 3-[(3aS,4S,5R,7aS)-5-Hydroxy-7a-methyl-1-oxooctahydro-1H-inden-4-yl]propanoyl-CoA; (2E)-3-[(3aS,4S,5R,7aS)-5-Hydroxy-7a-methyl-1-oxooctahydro-1H-inden-4-yl]prop-2-enoyl-CoA; 3-[(3aS,4S,5R,7aS)-5-Hydroxy-7a-methyl-1-oxooctahydro-1H-inden-4-yl]-3-hydroxypropanoyl-CoA; 3-[(3aS,4S,5R,7aS)-5-Hydroxy-7a-methyl-1-oxooctahydro-1H-inden-4-yl]-3-oxopropanoyl-CoA; (3aS,4S,5R,7aS)-5-Hydroxy-7a-methyl-1-oxooctahydro-1H-indene-4-carboxyl-CoA; (7aS)-7a-Methyl-1,5-dioxo-2,3,5,6,7,7a-hexahydro-1H-indene-4-carboxyl-CoA; 3-Oxocholest-4,24-dien-26-oyl-CoA; (25R)-3-Oxocholest-4-en-26-oyl-CoA; 24-Hydroxy-3-oxocholest-4-en-26-oyl-CoA; 3,24-Dioxocholest-4-en-26-oyl-CoA; 3-Oxochol-4,22-dien-24-oyl-CoA; (22S)-Hydroxy-3-oxochol-4-en-24-oyl-CoA; 3,22-Dioxochol-4-en-24-oyl-CoA; 3-Oxopregnene-20-carboxyl-CoA; 3-Oxo-4,17-pregnadiene-20-carboxyl-CoA; 17-Hydroxy-3-oxo-4-pregnene-20-carboxyl-CoA; (3R)-2-(2-carboxyethyl)-3-methyl-6-oxocyclohex-1-ene-1-carboxyl-CoA; 9-Carboxy-6-methyl-3,7-dioxononanoyl-CoA; 7-Carboxy-4-methyl-5-oxoheptanoyl-CoA; (2E)-7-Carboxy-4-methyl-5-oxohept-2-enoyl-CoA; 7-Carboxy-3-hydroxy-4-methyl-5-oxoheptanoyl-CoA; 7-Carboxy-4-methyl-3,5-dioxoheptanoyl-CoA; 5-Carboxy-2-methyl-3-oxopentanoyl-CoA

Related pathways:
Glycolysis / Gluconeogenesis; Citrate cycle (TCA cycle); Propanoate metabolism
